methylquercetin biosynthesis in Hypericibacter adhaerens
Subsystem of Hypericibacter-adhaerens (paromita98/RECONSTRUCTION-OF-GENOME-SCALE-METABOLIC-MODEL), a genome-scale metabolic model of Hypericibacter adhaerens. It holds 3 reactions.

1. S-Adenosyl-L-methionine:3,5,7,3',4'-pentahydroxyfavone 3-O-methyltransferase (rxn01556_c0), EC 2.1.1.76
   S-Adenosyl-L-methionine + Quercetin ⇌ S-Adenosyl-homocysteine + 3-O-Methylquercetin  (cytosol)

2. S-Adenosyl-L-methionine:5,7,3',4'-tetrahydroxyflavone 3'-O-methyltransferase (rxn02561_c0), EC 2.1.1.42
   S-Adenosyl-L-methionine + Luteolin ⇌ H+ + S-Adenosyl-homocysteine + Chrysoeriol  (cytosol)

3. S-Adenosyl-L-methionine:kaempferol 3-O-methyltransferase (rxn03410_c0), EC 2.1.1.76
   S-Adenosyl-L-methionine + Luteolin ⇌ H+ + S-Adenosyl-homocysteine + 3-Methoxyapigenin  (cytosol)